Na+-translocating Fd:NADH oxidoreductase in endosymbiont of Acanthamoeba UWC8

Genome GCF_000730245.1 (Alphaproteobacteria); 1 of 6 orthologous groups present.

- RnfD, Na+-translocating ferredoxin:NAD+ oxidoreductase  RNF, RnfD subunit (COG4658; EC 7.2.1.2): I862_RS02155 (WP_052646324.1, 271 aa)
Not found in this genome: RnfA (COG4657), RnfB (COG2878), RnfC (COG4656), RnfE (COG4660), RnfG (COG4659)
